IMP biosynthesis via de novo pathway in Ancylomarina subtilis

Class: Purine metabolism. Proteins placed by automatic annotation (unreviewed entries).

Sub-pathway: IMP from 5-formamido-1-(5-phospho-D-ribosyl)imidazole-4-carboxamide
Step 1 of 1: IMP cyclohydrolase (EC 3.5.4.10); phosphoribosylaminoimidazolecarboxamide formyltransferase (EC 2.1.2.3). Genes: purH (EV201_1913, A0A4Q7VLU4)
  IMP + H2O = 5-formamido-1-(5-phospho-D-ribosyl)imidazole-4-carboxamide [RHEA:18445]
  (6R)-10-formyltetrahydrofolate + 5-amino-1-(5-phospho-beta-D-ribosyl)imidazole-4-carboxamide = 5-formamido-1-(5-phospho-D-ribosyl)imidazole-4-carboxamide + (6S)-5,6,7,8-tetrahydrofolate [RHEA:22192]

Sub-pathway: N(1)-(5-phospho-D-ribosyl)glycinamide from 5-phospho-alpha-D-ribose 1-diphosphate
Step 2 of 2: phosphoribosylamine--glycine ligase (EC 6.3.4.13). Genes: purD (EV201_1985, A0A4Q7VMJ3)
  5-phospho-beta-D-ribosylamine + glycine + ATP = N(1)-(5-phospho-beta-D-ribosyl)glycinamide + ADP + phosphate + H(+) [RHEA:17453]

Sub-pathway: N(2)-formyl-N(1)-(5-phospho-D-ribosyl)glycinamide from N(1)-(5-phospho-D-ribosyl)glycinamide (10-formyl THF route)
Step 1 of 1: phosphoribosylglycinamide formyltransferase 1 (EC 2.1.2.2). Genes: purN (EV201_3144, A0A4Q7V7A4)
  N(1)-(5-phospho-beta-D-ribosyl)glycinamide + (6R)-10-formyltetrahydrofolate = N(2)-formyl-N(1)-(5-phospho-beta-D-ribosyl)glycinamide + (6S)-5,6,7,8-tetrahydrofolate + H(+) [RHEA:15053]

Sub-pathway: 5-amino-1-(5-phospho-D-ribosyl)imidazole from N(2)-formyl-N(1)-(5-phospho-D-ribosyl)glycinamide
Step 1 of 2: phosphoribosylformylglycinamidine synthase (EC 6.3.5.3). Genes: purL (EV201_2651, A0A4Q7VC92), purL (EV201_1413, A0A4Q7VKT1)
  N(2)-formyl-N(1)-(5-phospho-beta-D-ribosyl)glycinamide + L-glutamine + ATP + H2O = 2-formamido-N(1)-(5-O-phospho-beta-D-ribosyl)acetamidine + L-glutamate + ADP + phosphate + H(+) [RHEA:17129]
Step 2 of 2: phosphoribosylformylglycinamidine cyclo-ligase (EC 6.3.3.1). Genes: EV201_3292 (A0A4Q7V5J9)
  2-formamido-N(1)-(5-O-phospho-beta-D-ribosyl)acetamidine + ATP = 5-amino-1-(5-phospho-beta-D-ribosyl)imidazole + ADP + phosphate + H(+) [RHEA:23032]

Sub-pathway: 5-amino-1-(5-phospho-D-ribosyl)imidazole-4-carboxylate from 5-amino-1-(5-phospho-D-ribosyl)imidazole (N5-CAIR route)
Step 2 of 2: 5-(carboxyamino)imidazole ribonucleotide mutase (EC 5.4.99.18). Genes: purE (EV201_1836, A0A4Q7VM61)
  5-carboxyamino-1-(5-phospho-D-ribosyl)imidazole + H(+) = 5-amino-1-(5-phospho-D-ribosyl)imidazole-4-carboxylate [RHEA:13193]

Sub-pathway: 5-amino-1-(5-phospho-D-ribosyl)imidazole-4-carboxamide from 5-amino-1-(5-phospho-D-ribosyl)imidazole-4-carboxylate
Step 1 of 2: phosphoribosylaminoimidazolesuccinocarboxamide synthase (EC 6.3.2.6). Genes: purC (EV201_0446, A0A4Q7VIM8)
  5-amino-1-(5-phospho-D-ribosyl)imidazole-4-carboxylate + L-aspartate + ATP = (2S)-2-[5-amino-1-(5-phospho-beta-D-ribosyl)imidazole-4-carboxamido]succinate + ADP + phosphate + 2 H(+) [RHEA:22628]
Step 2 of 2: adenylosuccinate lyase (EC 4.3.2.2). Genes: EV201_2627 (A0A4Q7VCR0)
  N(6)-(1,2-dicarboxyethyl)-AMP = fumarate + AMP [RHEA:16853]
  (2S)-2-[5-amino-1-(5-phospho-beta-D-ribosyl)imidazole-4-carboxamido]succinate = 5-amino-1-(5-phospho-beta-D-ribosyl)imidazole-4-carboxamide + fumarate [RHEA:23920]
